A KEGG organism pathway
Organism: Thermochromatium tepidum (Prokaryotes > Bacteria > other Gammaproteobacteria > Thermochromatium)
The steps and any description are KEGG's general ones. This genome's genes are matched to them by orthology.

## Interactions and regulation (reference wiring, genes placed by orthology)
- Key: -> activation, -| inhibition, => induced expression, =| repressed expression, --- binding, -+- dissociation, ..> indirect effect, -/- lost interaction, ... state change.
- moaD --- moeB
- moaD -> moaE
- dsrH -> tusC
- E6P07_07405 [tusA] -> tusD
- tusD -> tusC; tusE
- tusE -> mnmA (binding/association)

## Genes
- E6P07_03975: hypothetical protein [K01011; EC 2.8.1.1, 2.8.1.2]
- E6P07_07405: SirA family protein [K04085; EC 2.8.1.-]
- dsrH (E6P07_09370): sulfurtransferase complex subunit TusB [K07237]
- tusC (E6P07_09375): sulfurtransferase complex subunit TusC [K07236]
- tusD (E6P07_09380): sulfurtransferase complex subunit TusD [K07235; EC 2.8.1.-]
- tusE (E6P07_06745): TusE/DsrC/DsvC family sulfur relay protein [K11179; EC 2.8.1.-]
- mnmA (E6P07_06710): tRNA 2-thiouridine(34) synthase MnmA [K00566; EC 2.8.1.13]
- moaE (E6P07_11960): molybdopterin synthase catalytic subunit MoaE [K03635; EC 2.8.1.12]
- moaA (E6P07_04190): GTP 3',8-cyclase MoaA [K03639; EC 4.1.99.22]
- moaD (E6P07_11760): molybdopterin converting factor subunit 1 [K03636]
- moaD (E6P07_05170): molybdopterin converting factor subunit 1 [K03636]
- moeB (E6P07_04345): molybdopterin-synthase adenylyltransferase MoeB [K21029; EC 2.7.7.80]
- moaC (E6P07_11080): cyclic pyranopterin monophosphate synthase MoaC [K03637; EC 4.6.1.17]
- moaB (E6P07_05190): molybdenum cofactor biosynthesis protein B [K03638; EC 2.7.7.75]
- thiS (E6P07_10175): sulfur carrier protein ThiS [K03154]

Name of this pathway: Sulfur relay system - Thermochromatium tepidum
KEGG pathway ttp04122
Class: Genetic Information Processing > Folding, sorting and degradation

Ubiquitin and ubiquitin-like proteins (Ubls) are signalling messengers that control many cellular functions, such as cell proliferation, apoptosis, and DNA repair. It is suggested that Ub-protein modification evolved from prokaryotic sulfurtransfer systems. Molybdenum cofactor (Moco) and thiamin are sulfur-containing cofactors whose biosynthesis includes a key sulfur transfer step that uses unique sulfur carrier proteins, MoaD and ThiS. Ubiquitin, MoaD, and ThiS are all structurally related proteins whose C-termini are activated through adenylation by homologous E1-like enzymes. s2T biosynthesis may share similar chemistry with Moco and thiamin synthesis. In Saccharomyces cerevisiae, Urm1 and Uba4 function as part of a ubl protein conjugation system, though they have sequence homology to bacterial sulfur-transfer enzymes and the ability to function in sulfur transfer.
